RNA biosynthesis > RNA polymerase I-dependent transcription > TFIf basal transcription factor heterodimer > small subunit
Brachypodium distachyon, MapMan bin assignment (PLAZA 5.0)

Identifier: 15.2.5.1
Parent bin: RNA biosynthesis > RNA polymerase I-dependent transcription > TFIf basal transcription factor heterodimer

Genes assigned to this bin (1):
- LOC100842949 (mediator-associated protein 2)
